Secondary bile acid biosynthesis - Paracoccus stylophorae
KEGG pathway pstl00121
Organism: Paracoccus stylophorae (Prokaryotes > Bacteria > Alphaproteobacteria > Paracoccus)
Derived from the reference map by orthology, which does not show that the pathway is active here.
Class: Metabolism > Lipid metabolism

## Genes
* JHW45_04430: SDR family oxidoreductase [K00076; EC 1.1.1.159]
